Pathway: Asthma - Panthera leo (lion)
KEGG pathway plez05310
Organism: Panthera leo (lion) (Eukaryotes > Animals > Mammals > Carnivora)
Projected from a reference pathway through KEGG orthologs, so not all of it need apply to this organism.
Class: Human Diseases > Immune disease

Asthma is a complex syndrome with many clinical phenotypes in both adults and children. Its major characteristics include a variable degree of airflow obstruction, bronchial hyperresponsiveness, and airway inflammation. Inhaled allergens encounter antigen presenting cells (APC) that line the airway. Upon recognition of the antigen and activation by APC, naive T cells differentiate into TH2 cells. Activated TH2 stimulate the formation of IgE by B cells. IgE molecules bind to IgE receptors located on mast cells. The crosslinking of mast-cell-bound IgE by allergens leads to the release of biologically active mediators (histamine, leukotrienes) by means of degranulation and, so, to the immediate symptoms of allergy. Mast cells also release chemotactic factors that contribute to the recruitment of inflammatory cells, particularly eosinophils, whose proliferation and differentiation from bone marrow progenitors is promoted by IL-5. The activation of eosinophils leads to release of toxic granules and oxygen free radicals that lead to tissue damage and promote the development of chronic inflammation.

Interactions and regulation (reference wiring, genes placed by orthology)
122222684 [IGH] binds FCER1A/FCER1G.

Genes
TNF (122219685): tumor necrosis factor superfamily, member 2 [K03156]
CD40 (122215467): tumor necrosis factor receptor superfamily member 5 [K03160]
IL3 (122229954): interleukin 3 [K04736]
IL5 (122200306): interleukin 5 [K05428]
IL4 (122229968): interleukin 4 [K05430]
IL9 (122229981): interleukin 9 [K05432]
IL13 (122217614): interleukin 13 [K05435]
IL10 (122212083): interleukin 10 [K05443]
122222684: immunoglobulin heavy chain [K06856]
FCER1G (122211645): high affinity immunoglobulin epsilon receptor subunit gamma [K07983]
FCER1A (122211507): high affinity immunoglobulin epsilon receptor subunit alpha [K08089]
EPX (122205855): eosinophil peroxidase [K10788; EC 1.11.1.7]
